Polyketide sugar unit biosynthesis - Limnochorda pilosa
KEGG pathway lpil00523
Organism: Limnochorda pilosa (Prokaryotes > Bacteria > other Bacillota > Limnochorda)
Derived from the reference map by orthology, which does not show that the pathway is active here.
Class: Metabolism > Metabolism of terpenoids and polyketides

[dTDP-L-Rha biosynthesis, Glc-1P => dTDP-L-Rha (module M00793, complete in this genome)]
(1) D-Glucose 1-phosphate => dTDP-glucose. dTTP + D-Glucose 1-phosphate <=> Diphosphate + dTDP-glucose (R02328, EC 2.7.7.24). Catalysed by glucose-1-phosphate thymidylyltransferase: LIP_3064, LIP_2126.
(2) dTDP-glucose => dTDP-4-oxo-6-deoxy-D-glucose. dTDP-glucose <=> dTDP-4-oxo-6-deoxy-D-glucose + H2O (R06513, EC 4.2.1.46). Catalysed by dTDP-glucose 4,6-dehydratase: LIP_2130.
(3) dTDP-4-oxo-6-deoxy-D-glucose <=> dTDP-4-dehydro-beta-L-rhamnose (R06514, EC 5.1.3.13). Catalysed by dTDP-4-dehydrorhamnose 3,5-epimerase: LIP_2127.
(4) dTDP-4-dehydro-beta-L-rhamnose => dTDP-L-rhamnose. dTDP-L-rhamnose + NADP+ <=> dTDP-4-dehydro-beta-L-rhamnose + NADPH + H+ (R02777, EC 1.1.1.133). Catalysed by dTDP-4-dehydrorhamnose reductase: LIP_2129.

[Modules complete in this genome]
dTDP-L-Rha biosynthesis, Glc-1P => dTDP-L-Rha (M00793)
